CDP-diacylglycerol biosynthesis in Pseudonocardia petroleophila

Class: Phospholipid metabolism. Proteins placed by automatic annotation (unreviewed entries).

Sub-pathway: CDP-diacylglycerol from sn-glycerol 3-phosphate
Step 3 of 3: phosphatidate cytidylyltransferase (EC 2.7.7.41). Genes: H6H00_31045 (A0A7G7MT63)
  a 1,2-diacyl-sn-glycero-3-phosphate + CTP + H(+) = a CDP-1,2-diacyl-sn-glycerol + diphosphate [RHEA:16229]
